Organism: Selaginella moellendorffii. PlantSEED functional roles with their genes and reactions; genes were assigned by protein similarity to curated Arabidopsis enzymes.

Glutamate-glyoxylate aminotransferase (EC 2.6.1.4)
  genes: 145611
  2-Oxoglutarate + Glycine <=> L-Glutamate + Glyoxalate
L-alanine:glyoxylate aminotransferase (EC 2.6.1.44)
  genes: 145611, 143081, 228964, 267279
  2-Oxoglutarate + Glycine <=> L-Glutamate + Glyoxalate
  L-Alanine + Glyoxalate <=> Pyruvate + Glycine
Alanine transaminase (EC 2.6.1.2)
  genes: 91640, 145611
  2-Oxoglutarate + L-Alanine <=> Pyruvate + L-Glutamate
Phosphoserine aminotransferase (EC 2.6.1.52)
  genes: 133092
  2-Oxoglutarate + phosphoserine <=> L-Glutamate + 3-Phosphonooxypyruvate
Phosphoserine phosphatase (EC 3.1.3.3)
  genes: 148262
  H2O + phosphoserine => Phosphate + L-Serine
Serine--glyoxylate aminotransferase (EC 2.6.1.45)
  genes: 228964, 267279
  Glyoxalate + L-Serine <=> Glycine + Hydroxypyruvate
Low-specificity L-threonine aldolase (EC 4.1.2.48)
  genes: 99781
  L-Threonine <=> Glycine + Acetaldehyde
  L-Allothreonine <=> Glycine + Acetaldehyde
Serine hydroxymethyltransferase (EC 2.1.2.1)
  genes: 270566, 90314, 166496, 232016
  H2O + Glycine + 5-10-Methylenetetrahydrofolate <=> L-Serine + Tetrahydrofolate
Serine racemase (EC 5.1.1.18)
  genes: 230692
  L-Serine <=> D-Serine
D-serine dehydratase (EC 4.3.1.18)
  genes: 230692
  D-Serine => NH3 + Pyruvate
5,10-methenyltetrahydrofolate to 5-formyltetrahydrofolate hydrolase
  genes: 270566, 90314, 166496, 232016
  H2O + 5-10-Methenyltetrahydrofolate <=> H+ + 5-Formyltetrahydrofolate
Cysteine desulfurase (EC 2.8.1.7), IscS subfamily
  genes: 105841
  2 S-Adenosyl-L-methionine + L-Cysteine + Dethiobiotin => L-Alanine + 2 L-Methionine + BIOT + 2 5'-Deoxyadenosine
Cysteine desulfurase (EC 2.8.1.7), SufS subfamily
  genes: 86206
  L-Cysteine + L-Cysteine-Desulfurases <=> L-Alanine + H+ + Persulfurated-L-cysteine-desulfurases

PlantSEED subsystem: Alanine, serine, glycine metabolism.
Class: Amino acids
MetaCyc pathways covered: L-alanine biosynthesis II; glycine biosynthesis III; D-serine metabolism; L-alanine biosynthesis III; L-serine biosynthesis I